Organism: Bacteroides reticulotermitis. Proteins placed by automatic annotation (unreviewed entries).

Other members. Genes: GGR06_001978 (A0A840CVU1), GGR06_002981 (A0A840CZ96)

Pathway: L-arabinan degradation (glycan metabolism) in Bacteroides reticulotermitis.
